EMBL GEMs Aneurinibacillus thermoaerophilus L 420 91: Histidine metabolism
Organism: Aneurinibacillus thermoaerophilus L 420 91
12 reactions and 13 genes.
The model file names no subsystems; reactions are grouped by the subsystem or pathway that their identifiers have in BiGG, VMH, KEGG or MetaCyc, so a group may be only a fragment of its pathway.

- Allantoate + H2O <=> (-)-Ureidoglycolate + Urea in the cytosol. Allantoate amidinohydrolase  reversible (EC 3.5.3.4), encoded by K3F53_RS10395 [WP_057898612_1].
- H2O + L-Histidinol phosphate => L-Histidinol + Phosphate in the cytosol. Histidinol-phosphatase (EC 3.1.3.15), encoded by K3F53_RS09710 [WP_057898781_1].
- H2O + L-Histidinol + 2 Nicotinamide adenine dinucleotide => 3 H+ + L-Histidine + 2 Nicotinamide adenine dinucleotide - reduced in the cytosol. Histidinol dehydrogenase (EC 1.1.1.23), encoded by WP_091261174.1.
- L-Histidine => Ammonium + Urocanate in the cytosol. Histidase r (EC 4.3.1.3), encoded by WP_091260546.1.
- H2O + Urocanate => 4-Imidazolone-5-propanoate in the cytosol. Urocanase (EC 4.2.1.49), encoded by WP_091261184.1.
- H2O + 4-Imidazolone-5-propanoate => H+ + N-Formimidoyl-L-glutamate in the cytosol. Imidazolonepropionase (EC 3.5.2.7), encoded by hutI [WP_057898137_1].
- H+ + H2O + N-Formimidoyl-L-glutamate => L-Glutamate + Formamide in the cytosol. Formimidoylglutamase (EC 3.5.3.8), encoded by WP_091260140.1.
- 1-(5-Phosphoribosyl)-5-[(5-phosphoribosylamino)methylideneamino]imidazole-4-carboxamide <=> 5-[(5-phospho-1-deoxyribulos-1-ylamino)methylideneamino]-1-(5-phosphoribosyl)imidazole-4-carboxamide in the cytosol. 1-(5-phosphoribosyl)-5-[(5-phosphoribosylamino)methylideneamino)imidazole-4-carboxamide isomerase (EC 5.3.1.16), encoded by WP_091261157.1.
- L-Glutamine + 5-[(5-phospho-1-deoxyribulos-1-ylamino)methylideneamino]-1-(5-phosphoribosyl)imidazole-4-carboxamide => 5-Amino-1-(5-Phospho-D-ribosyl)imidazole-4-carboxamide + D-erythro-1-(Imidazol-4-yl)glycerol 3-phosphate + L-Glutamate + H+ in the cytosol. Imidazole-glycerol-3-phosphate synthase (EC 4.1.3.-), encoded by hisF [WP_057897548_1] and WP_091261159.1.
- ATP + Alpha-D-Ribose 5-phosphate <=> AMP + H+ + 5-Phospho-alpha-D-ribose 1-diphosphate in the cytosol. Phosphoribosylpyrophosphate synthetase (EC 2.7.6.1), encoded by K3F53_RS00550 [WP_057897137_1].
- ATP + 5-Phospho-alpha-D-ribose 1-diphosphate => Diphosphate + 1-(5-Phosphoribosyl)-ATP in the cytosol. ATP phosphoribosyltransferase (EC 2.4.2.17), encoded by hisG [WP_091261164_1].
- H2O + 1-(5-Phosphoribosyl)-ATP => H+ + Diphosphate + 1-(5-Phosphoribosyl)-AMP in the cytosol. Phosphoribosyl-ATP pyrophosphatase (EC 3.6.1.31), encoded by hisIE [WP_057897549_1].